Dimethylallyl diphosphate biosynthesis in Mycobacterium numidiamassiliense

Class: Isoprenoid biosynthesis. Proteins placed by automatic annotation (unreviewed entries).

Sub-pathway: dimethylallyl diphosphate from (2E)-4-hydroxy-3-methylbutenyl diphosphate
Step 1 of 1: 4-hydroxy-3-methylbut-2-enyl diphosphate reductase (EC 1.17.7.4). Genes: ispH (MNAB215_3439, A0A2U3PBU0)
  dimethylallyl diphosphate + 2 oxidized [2Fe-2S]-[ferredoxin] + H2O = (2E)-4-hydroxy-3-methylbut-2-enyl diphosphate + 2 reduced [2Fe-2S]-[ferredoxin] + 2 H(+) [RHEA:24825]
  isopentenyl diphosphate + 2 oxidized [2Fe-2S]-[ferredoxin] + H2O = (2E)-4-hydroxy-3-methylbut-2-enyl diphosphate + 2 reduced [2Fe-2S]-[ferredoxin] + 2 H(+) [RHEA:24488]

Sub-pathway: dimethylallyl diphosphate from isopentenyl diphosphate
Step 1 of 1: isopentenyl-diphosphate Delta-isomerase (EC 5.3.3.2). Genes: idi (MNAB215_68, A0A2U3P2H0)
  isopentenyl diphosphate = dimethylallyl diphosphate [RHEA:23284]
